One subsystem of Oribacterium_sp._NK2B42_[OrispNK2B42_FD]-draft (thh32/MiMiC2), a genome-scale metabolic model of Oribacterium sp. NK2B42: 3 reactions and 1 gene.

1. L-Glutamate:ammonia ligase (ADP-forming), EC 6.3.1.2
   NH3 + ATP + L-Glutamate -> Phosphate + H+ + ADP + L-Glutamine  (cytosol)
   Genes: scaffold00026_12875_13987

2. glutamine synthetase, putative, EC 6.3.1.2
   NH3 + ATP + Undecaprenyl-diphospho-N-acetylmuramoyl-(N-acetylglucosamine)-L-alanyl-D-glutamyl-L-lysyl-D-alanyl-D-alanine -> Phosphate + H+ + ADP + Undecaprenyl-diphospho-N-acetylmuramoyl-(N-acetylglucosamine)-L-alanyl-D-glutaminyl-L-lysyl-D-alanyl-D-alanine  (cytosol)
   Genes: scaffold00026_12875_13987

3. glutamine synthetase, putative, EC 6.3.1.2
   NH3 + ATP + Undecaprenyl-diphospho-N-acetylmuramoyl--N-acetylglucosamine-L-ala-D-glu-meso-2-6-diaminopimeloyl-D-ala-D-ala -> Phosphate + H+ + ADP + Undecaprenyl-diphospho-N-acetylmuramoyl-(N-acetylglucosamine)-L-alanyl-D-glutaminyl-meso-2,6-diaminopimeloyl-D-alanyl-D-alanine  (cytosol)
   Genes: scaffold00026_12875_13987

Subsystem: nitrate reduction VI (assimilatory)